Pathway: Phenylalanine, tyrosine and tryptophan biosynthesis - Candidatus Methanoliparum sp. LAM-1
KEGG pathway melu00400
Organism: Candidatus Methanoliparum sp. LAM-1 (Prokaryotes > Archaea > Methanobacteriota > Methanoliparum)
Genes are placed on KEGG's reference pathway by orthology. The organism may not use every step.
Class: Metabolism > Amino acid metabolism

Tryptophan biosynthesis, chorismate => tryptophan (module M00023, complete in this genome):
Step 1: Chorismate => Anthranilate. Chorismate + Ammonia <=> Anthranilate + Pyruvate + H2O (R00985, EC 4.1.3.27). Catalysed by anthranilate synthase component I: MTLP_10520; anthranilate synthase component II: MTLP_10530. Alternatively: Chorismate + L-Glutamine <=> Anthranilate + Pyruvate + L-Glutamate (R00986, EC 4.1.3.27). Catalysed by anthranilate synthase component I: MTLP_10520; anthranilate synthase component II: MTLP_10530.
Step 2: Anthranilate <=> N-(5-Phospho-D-ribosyl)anthranilate. N-(5-Phospho-D-ribosyl)anthranilate + Diphosphate <=> Anthranilate + 5-Phospho-alpha-D-ribose 1-diphosphate (R01073, EC 2.4.2.18). Catalysed by anthranilate phosphoribosyltransferase: MTLP_10500.
Step 3: N-(5-Phospho-D-ribosyl)anthranilate <=> 1-(2-Carboxyphenylamino)-1-deoxy-D-ribulose 5-phosphate (R03509, EC 5.3.1.24). Catalysed by phosphoribosylanthranilate isomerase: MTLP_10510.
Step 4: 1-(2-Carboxyphenylamino)-1-deoxy-D-ribulose 5-phosphate <=> Indoleglycerol phosphate. 1-(2-Carboxyphenylamino)-1-deoxy-D-ribulose 5-phosphate <=> Indoleglycerol phosphate + CO2 + H2O (R03508, EC 4.1.1.48). Catalysed by indole-3-glycerol phosphate synthase: MTLP_10490.
Step 5: Indoleglycerol phosphate <=> L-Tryptophan. L-Serine + Indoleglycerol phosphate <=> L-Tryptophan + D-Glyceraldehyde 3-phosphate + H2O (R02722, EC 4.2.1.20). Catalysed by tryptophan synthase alpha chain: MTLP_10550; tryptophan synthase beta chain: MTLP_10540; tryptophan synthase beta chain: trpB (MTLP_07210).

Shikimate pathway, phosphoenolpyruvate + erythrose-4P => chorismate (module M00022, partly present):
Step 1: Phosphoenolpyruvate + D-Erythrose 4-phosphate => 2-Dehydro-3-deoxy-D-arabino-heptonate 7-phosphate. Reaction R01826. No gene is listed for this step.
Step 2: 2-Dehydro-3-deoxy-D-arabino-heptonate 7-phosphate => 3-Dehydroquinate. Reaction R03083. No gene is listed for this step.
Step 3: 3-Dehydroquinate <=> 3-Dehydroshikimate. 3-Dehydroquinate <=> 3-Dehydroshikimate + H2O (R03084, EC 4.2.1.10). Catalysed by 3-dehydroquinate dehydratase I: MTLP_01140.
Step 4: 3-Dehydroshikimate <=> Shikimate. Shikimate + NADP+ <=> 3-Dehydroshikimate + NADPH + H+ (R02413, EC 1.1.1.25). Catalysed by shikimate dehydrogenase: MTLP_06920.
Step 5: Shikimate => Shikimate 3-phosphate. ATP + Shikimate <=> ADP + Shikimate 3-phosphate (R02412, EC 2.7.1.71). Catalysed by shikimate kinase: MTLP_02120.
Step 6: Shikimate 3-phosphate <=> 5-O-(1-Carboxyvinyl)-3-phosphoshikimate. Phosphoenolpyruvate + Shikimate 3-phosphate <=> Orthophosphate + 5-O-(1-Carboxyvinyl)-3-phosphoshikimate (R03460, EC 2.5.1.19). Catalysed by 3-phosphoshikimate 1-carboxyvinyltransferase: aroA (MTLP_02140).
Step 7: 5-O-(1-Carboxyvinyl)-3-phosphoshikimate => Chorismate. 5-O-(1-Carboxyvinyl)-3-phosphoshikimate <=> Chorismate + Orthophosphate (R01714, EC 4.2.3.5). Catalysed by chorismate synthase: MTLP_02130.

Phenylalanine biosynthesis, chorismate => phenylpyruvate => phenylalanine (module M00024, partly present):
Step 1: Chorismate <=> Prephenate (R01715, EC 5.4.99.5). Catalysed by chorismate mutase: MTLP_02110.
Step 2: Prephenate => Phenylpyruvate. Prephenate <=> Phenylpyruvate + H2O + CO2 (R01373, EC 4.2.1.51). Catalysed by prephenate dehydratase: pheA (MTLP_06300).
Step 3: Phenylpyruvate <=> L-Phenylalanine. L-Phenylalanine + 2-Oxoglutarate <=> Phenylpyruvate + L-Glutamate (R00694, EC 2.6.1.1, 2.6.1.9). Catalysed by aspartate aminotransferase: MTLP_09070; histidinol-phosphate aminotransferase: MTLP_03380.

Tyrosine biosynthesis, chorismate => HPP => tyrosine (module M00025, partly present):
Step 1: Chorismate <=> Prephenate. Reaction R01715 (MTLP_02110), as in step 1 of module M00024.
Step 2: Prephenate <=> 3-(4-Hydroxyphenyl)pyruvate. Prephenate + NAD+ <=> 3-(4-Hydroxyphenyl)pyruvate + CO2 + NADH + H+ (R01728, EC 1.3.1.12). Catalysed by prephenate dehydrogenase: MTLP_06930.
Step 3: 3-(4-Hydroxyphenyl)pyruvate <=> L-Tyrosine. L-Tyrosine + 2-Oxoglutarate <=> 3-(4-Hydroxyphenyl)pyruvate + L-Glutamate (R00734, EC 2.6.1.1, 2.6.1.9). Catalysed by aspartate aminotransferase: MTLP_09070; histidinol-phosphate aminotransferase: MTLP_03380.

Further reactions:
* L-Arogenate => L-Phenylalanine. L-Arogenate <=> L-Phenylalanine + H2O + CO2 (R00691, EC 4.2.1.51). Catalysed by prephenate dehydratase: pheA.
* Indoleglycerol phosphate <=> Indole. Indoleglycerol phosphate <=> Indole + D-Glyceraldehyde 3-phosphate (R02340, EC 4.2.1.20). Catalysed by tryptophan synthase alpha chain: MTLP_10550; tryptophan synthase beta chain: MTLP_10540; tryptophan synthase beta chain: trpB.
* Indole => L-Tryptophan. L-Serine + Indole <=> L-Tryptophan + H2O (R00674, EC 4.2.1.20). Catalysed by tryptophan synthase alpha chain: MTLP_10550; tryptophan synthase beta chain: MTLP_10540; tryptophan synthase beta chain: trpB.
* 6-Deoxy-5-ketofructose 1-phosphate + L-Aspartate 4-semialdehyde => 2-Amino-3,7-dideoxy-D-threo-hept-6-ulosonic acid. L-Aspartate 4-semialdehyde + 6-Deoxy-5-ketofructose 1-phosphate <=> 2-Amino-3,7-dideoxy-D-threo-hept-6-ulosonic acid + Hydroxypyruvaldehyde phosphate (R08568, EC 2.2.1.10). Catalysed by fructose-bisphosphate aldolase / 2-amino-3,7-dideoxy-D-threo-hept-6-ulosonate synthase: MTLP_01120.
* 2-Amino-3,7-dideoxy-D-threo-hept-6-ulosonic acid => 3-Dehydroquinate. 2-Amino-3,7-dideoxy-D-threo-hept-6-ulosonic acid + H2O + NAD+ <=> 3-Dehydroquinate + Ammonia + NADH + H+ (R08569, EC 1.4.1.24). Catalysed by 3-dehydroquinate synthase II: MTLP_01130.

Modules complete in this genome:
* Tryptophan biosynthesis, chorismate => tryptophan (M00023)
